Calvin cycle in Oryza meyeriana var. granulata

Class: Carbohydrate biosynthesis. Proteins placed by automatic annotation (unreviewed entries).

Member: phosphoribulokinase (EC 2.7.1.19). Genes: E2562_014836 (A0A6G1BWR6), E2562_026451 (A0A6G1FCP4)
  D-ribulose 5-phosphate + ATP = D-ribulose 1,5-bisphosphate + ADP + H(+) [RHEA:19365]
